L-methionine biosynthesis via salvage pathway in Croceibacterium salegens

Class: Amino-acid biosynthesis. Proteins placed by automatic annotation (unreviewed entries).

Sub-pathway: S-methyl-5-thio-alpha-D-ribose 1-phosphate from S-methyl-5'-thioadenosine (phosphorylase route)
Step 1 of 1: S-methyl-5'-thioadenosine phosphorylase (EC 2.4.2.28). Genes: mtnP (GRI89_00820, A0A6I4SRR0)
  S-methyl-5'-thioadenosine + phosphate = 5-(methylsulfanyl)-alpha-D-ribose 1-phosphate + adenine [RHEA:11852]
